Pyruvate fermentation in Streptococcus bovimastitidis

Class: Fermentation. Proteins placed by automatic annotation (unreviewed entries).

Sub-pathway: formate from pyruvate
Step 1 of 1: formate C-acetyltransferase (EC 2.3.1.54). Genes: A9Q68_06580 (A0A1L8MLN1)
  formate + acetyl-CoA = pyruvate + CoA [RHEA:11844]
